Organism: Candidatus Vecturithrix granuli. Proteins placed by automatic annotation (unreviewed entries).

Sub-pathway: L-tryptophan from chorismate
Step 5 of 5: tryptophan synthase (EC 4.2.1.20). Genes: trpB (U27_04291, A0A081BYC1)
  (1S,2R)-1-C-(indol-3-yl)glycerol 3-phosphate + L-serine = D-glyceraldehyde 3-phosphate + L-tryptophan + H2O [RHEA:10532]

Pathway: L-tryptophan biosynthesis (amino-acid biosynthesis) in Candidatus Vecturithrix granuli.
